L-serine biosynthesis in Halomonas cerina

Class: Amino-acid biosynthesis. Proteins placed by automatic annotation (unreviewed entries).

Sub-pathway: L-serine from 3-phospho-D-glycerate
Step 1 of 3: phosphoglycerate dehydrogenase (EC 1.1.1.95); 2-oxoglutarate reductase (EC 1.1.1.399). Genes: FHR94_001401 (A0A839V860)
  (2R)-3-phosphoglycerate + NAD(+) = 3-phosphooxypyruvate + NADH + H(+) [RHEA:12641]
  (R)-2-hydroxyglutarate + NAD(+) = 2-oxoglutarate + NADH + H(+) [RHEA:49612]
Step 2 of 3: phosphoserine transaminase (EC 2.6.1.52). Genes: serC (FHR94_000187, A0A839V5X6)
  O-phospho-L-serine + 2-oxoglutarate = 3-phosphooxypyruvate + L-glutamate [RHEA:14329]
  4-(phosphooxy)-L-threonine + 2-oxoglutarate = (R)-3-hydroxy-2-oxo-4-phosphooxybutanoate + L-glutamate [RHEA:16573]
Step 3 of 3: phosphoserine phosphatase (EC 3.1.3.3). Genes: FHR94_002134 (A0A839V5D6)
  O-phospho-L-serine + H2O = L-serine + phosphate [RHEA:21208]
  O-phospho-D-serine + H2O = D-serine + phosphate [RHEA:24873]
